Polypeptide chain elongation in Tsukamurella sputi

Class: Protein biosynthesis. Proteins placed by automatic annotation (unreviewed entries).

Other members. Genes: efp (FK268_00565, A0A5C5RT26)
